A KEGG organism pathway
Organism: Skermanella cutis (Prokaryotes > Bacteria > Alphaproteobacteria > Skermanella)
Genes are placed on KEGG's reference pathway by orthology. The organism may not use every step.

Reaction sequence 1
(1) Pyruvate + Thiamin diphosphate => 2-(alpha-Hydroxyethyl)thiamine diphosphate. Pyruvate + Thiamin diphosphate <=> 2-(alpha-Hydroxyethyl)thiamine diphosphate + CO2 (R00014, EC 1.2.4.1). Catalysed by pyruvate dehydrogenase E1 component subunit alpha: pdhA (IGS68_12485); pyruvate dehydrogenase E1 component subunit beta: IGS68_12490; pyruvate dehydrogenase E1 component: IGS68_25075.
(2) 2-(alpha-Hydroxyethyl)thiamine diphosphate + Enzyme N6-(lipoyl)lysine <=> [Dihydrolipoyllysine-residue acetyltransferase] S-acetyldihydrolipoyllysine + Thiamin diphosphate (R03270, EC 1.2.4.1). Catalysed by pyruvate dehydrogenase E1 component subunit alpha: pdhA; pyruvate dehydrogenase E1 component subunit beta: IGS68_12490; pyruvate dehydrogenase E1 component: IGS68_25075.
(3) [Dihydrolipoyllysine-residue acetyltransferase] S-acetyldihydrolipoyllysine <=> Acetyl-CoA + Enzyme N6-(dihydrolipoyl)lysine. Acetyl-CoA + Enzyme N6-(dihydrolipoyl)lysine <=> CoA + [Dihydrolipoyllysine-residue acetyltransferase] S-acetyldihydrolipoyllysine (R02569, EC 2.3.1.12). Catalysed by pyruvate dehydrogenase E2 component (dihydrolipoyllysine-residue acetyltransferase): IGS68_12495, IGS68_14145, IGS68_30820.
  Alternative to steps 1-3: Pyruvate => Acetyl-CoA. Pyruvate + CoA + NAD+ <=> Acetyl-CoA + CO2 + NADH + H+ (R00209, EC 1.2.1.104). Catalysed by pyruvate dehydrogenase E1 component subunit alpha: pdhA; pyruvate dehydrogenase E1 component subunit beta: IGS68_12490; pyruvate dehydrogenase E1 component: IGS68_25075; dihydrolipoyl dehydrogenase: lpdA (IGS68_12500), IGS68_23495; pyruvate dehydrogenase E2 component (dihydrolipoyllysine-residue acetyltransferase): IGS68_12495, IGS68_14145, IGS68_30820. Alternatively: 2 Reduced ferredoxin + Acetyl-CoA + CO2 + 2 H+ <=> 2 Oxidized ferredoxin + Pyruvate + CoA (R01196, EC 1.2.7.1). Catalysed by pyruvate-ferredoxin/flavodoxin oxidoreductase: nifJ (IGS68_25630). Alternatively: Pyruvate + CoA + Oxidized flavodoxin <=> Acetyl-CoA + CO2 + Reduced flavodoxin (R10866, EC 1.2.8.1). Catalysed by pyruvate-ferredoxin/flavodoxin oxidoreductase: nifJ.
(4) Enzyme N6-(dihydrolipoyl)lysine <=> Enzyme N6-(lipoyl)lysine. Enzyme N6-(dihydrolipoyl)lysine + NAD+ <=> Enzyme N6-(lipoyl)lysine + NADH + H+ (R07618, EC 1.8.1.4). Catalysed by dihydrolipoyl dehydrogenase: lpdA, IGS68_23495.

Reaction sequence 2
(1) Phosphoenolpyruvate + CO2 => Oxaloacetate. Orthophosphate + Oxaloacetate <=> H2O + Phosphoenolpyruvate + CO2 (R00345, EC 4.1.1.31). Catalysed by phosphoenolpyruvate carboxylase: IGS68_06450, ppc (IGS68_33195).
(2) Oxaloacetate <=> (S)-Malate. (S)-Malate + NAD+ <=> Oxaloacetate + NADH + H+ (R00342, EC 1.1.1.37). Catalysed by malate dehydrogenase: mdh (IGS68_23540).

Reaction sequence 3
(1) (S)-Malate <=> Pyruvate + CO2. (S)-Malate + NADP+ <=> Pyruvate + CO2 + NADPH + H+ (R00216, EC 1.1.1.40). Catalysed by malate dehydrogenase (oxaloacetate-decarboxylating)(NADP+): IGS68_20165, IGS68_27655.
(2) Pyruvate <=> Phosphoenolpyruvate. ATP + Pyruvate + Orthophosphate <=> AMP + Phosphoenolpyruvate + Diphosphate (R00206, EC 2.7.9.1). Catalysed by pyruvate, orthophosphate dikinase: IGS68_02565, IGS68_32400.

Further reactions
  Acetyl phosphate <=> Acetate. ATP + Acetate <=> ADP + Acetyl phosphate (R00315, EC 2.7.2.1). Catalysed by acetate kinase: IGS68_16330.
  Pyruvate <=> Phosphoenolpyruvate. ATP + Pyruvate + H2O <=> AMP + Phosphoenolpyruvate + Orthophosphate (R00199, EC 2.7.9.2). Catalysed by pyruvate, water dikinase: ppsA (IGS68_11195).
  Phosphoenolpyruvate => Pyruvate. ATP + Pyruvate <=> ADP + Phosphoenolpyruvate (R00200, EC 2.7.1.40). Catalysed by pyruvate kinase: pyk (IGS68_21640), IGS68_32350, pyk (IGS68_32395).
  Acetyl phosphate => Acetate. Acetyl phosphate + H2O <=> Acetate + Orthophosphate (R00317, EC 3.6.1.7). Catalysed by acylphosphatase: IGS68_05920.
  Acetate <=> Acetyl adenylate. ATP + Acetate <=> Diphosphate + Acetyl adenylate (R00316, EC 6.2.1.1). Catalysed by acetyl-CoA synthetase: IGS68_10175, IGS68_27080, acs (IGS68_27240).
  Acetyl adenylate <=> Acetyl-CoA. Acetyl adenylate + CoA <=> AMP + Acetyl-CoA (R00236, EC 6.2.1.1). Catalysed by acetyl-CoA synthetase: IGS68_10175, IGS68_27080, acs.
  Acetyl-CoA => Acetoacetyl-CoA. 2 Acetyl-CoA <=> CoA + Acetoacetyl-CoA (R00238, EC 2.3.1.9). Catalysed by acetyl-CoA C-acetyltransferase: IGS68_00430, IGS68_05010, IGS68_14335, IGS68_31850.
  Acetyl-CoA => (R)-2-Hydroxybutane-1,2,4-tricarboxylate. Acetyl-CoA + H2O + 2-Oxoglutarate <=> (R)-2-Hydroxybutane-1,2,4-tricarboxylate + CoA (R00271, EC 2.3.3.14). Catalysed by homocitrate synthase NifV: nifV (IGS68_09325).
  Acetyl-CoA => (S)-Malate. (S)-Malate + CoA <=> Acetyl-CoA + H2O + Glyoxylate (R00472, EC 2.3.3.9). Catalysed by malate synthase: IGS68_04455, IGS68_33870.
  Acetyl-CoA => Malonyl-CoA. ATP + Acetyl-CoA + HCO3- <=> ADP + Orthophosphate + Malonyl-CoA (R00742, EC 6.4.1.2). Catalysed by acetyl-CoA carboxylase, biotin carboxylase subunit: accC (IGS68_19380); acetyl-CoA carboxylase carboxyl transferase subunit alpha: IGS68_03265; acetyl-CoA carboxylase carboxyl transferase subunit beta: IGS68_21220; acetyl-CoA carboxylase biotin carboxyl carrier protein: accB (IGS68_19375).
  Acetyl-CoA => alpha-Isopropylmalate. alpha-Isopropylmalate + CoA <=> Acetyl-CoA + 3-Methyl-2-oxobutanoic acid + H2O (R01213, EC 2.3.3.13). Catalysed by 2-isopropylmalate synthase: IGS68_03835, IGS68_11825.
  (R)-Lactate => Pyruvate. (R)-Lactate + 2 Ferricytochrome c <=> Pyruvate + 2 Ferrocytochrome c + 2 H+ (R00197, EC 1.1.2.4). Catalysed by D-lactate dehydrogenase (cytochrome): IGS68_06965.
  (R)-Lactate => Pyruvate. (R)-Lactate + Acceptor <=> Pyruvate + Reduced acceptor (R00297, EC 1.1.99.6). Catalysed by D-lactate dehydrogenase: IGS68_32840.
  Oxaloacetate <=> Phosphoenolpyruvate. ATP + Oxaloacetate <=> ADP + Phosphoenolpyruvate + CO2 (R00341, EC 4.1.1.49). Catalysed by phosphoenolpyruvate carboxykinase (ATP): IGS68_24465.
  Phosphoenolpyruvate => Pyruvate. Nucleoside triphosphate + Pyruvate <=> NDP + Phosphoenolpyruvate (R02320, EC 2.7.1.40). Catalysed by pyruvate kinase: pyk, IGS68_32350.
  (S)-Malate <=> Fumarate. (S)-Malate <=> Fumarate + H2O (R01082, EC 4.2.1.2). Catalysed by fumarate hydratase, class II: fumC (IGS68_06975).
  (S)-Lactate <=> Pyruvate. (S)-Lactate + NAD+ <=> Pyruvate + NADH + H+ (R00703, EC 1.1.1.27). Catalysed by L-lactate dehydrogenase: IGS68_03560.
  (S)-Lactate <=> (R)-Lactate (R01450, EC 5.1.2.1). Catalysed by lactate racemase: larA (IGS68_04140).
  Acetaldehyde <=> Acetate. Acetaldehyde + NAD+ + H2O <=> Acetate + NADH + H+ (R00710, EC 1.2.1.3). Catalysed by aldehyde dehydrogenase (NAD+): IGS68_17490, IGS68_28245; alcohol / (R,R)-butanediol / aldehyde dehydrogenase: IGS68_33445.
  Acetaldehyde <=> Acetate. Acetaldehyde + NADP+ + H2O <=> Acetate + NADPH + H+ (R00711, EC 1.2.1.-). Catalysed by aldehyde dehydrogenase: IGS68_16435.
  Ethanol <=> Acetaldehyde. Ethanol + NAD+ <=> Acetaldehyde + NADH + H+ (R00754, EC 1.1.1.1). Catalysed by S-(hydroxymethyl)glutathione dehydrogenase / alcohol dehydrogenase: IGS68_06225, IGS68_27980; alcohol dehydrogenase, propanol-preferring: IGS68_25575; alcohol / (R,R)-butanediol / aldehyde dehydrogenase: IGS68_33445.
  (R)-S-Lactoylglutathione => (R)-Lactate. (R)-S-Lactoylglutathione + H2O <=> Glutathione + (R)-Lactate (R01736, EC 3.1.2.6). Catalysed by hydroxyacylglutathione hydrolase: gloB (IGS68_14270).
  (R)-Lactaldehyde <=> Methylglyoxal. (R)-Lactaldehyde + NAD+ <=> Methylglyoxal + NADH + H+ (R02527, EC 1.1.1.79). Catalysed by glyoxylate/hydroxypyruvate reductase: IGS68_01805.
  (R)-S-Lactoylglutathione <=> Methylglyoxal. (R)-S-Lactoylglutathione <=> Glutathione + Methylglyoxal (R02530, EC 4.4.1.5). Catalysed by lactoylglutathione lyase: IGS68_10000, gloA (IGS68_13210).
  Ethanol <=> Acetaldehyde. Ethanol + 2 Ferricytochrome c <=> 2 Ferrocytochrome c + Acetaldehyde + 2 H+ (R05198, EC 1.1.2.8). Catalysed by alcohol dehydrogenase (cytochrome c): IGS68_14195, IGS68_15465, IGS68_28325.

Other genes on the map
  IGS68_27855: fumarylacetoacetate hydrolase family protein [K29029; EC 5.3.2.2]

The pathway described above: Pyruvate metabolism - Skermanella cutis
KEGG pathway skt00620
Class: Metabolism > Carbohydrate metabolism

Modules complete in this genome
  CAM (Crassulacean acid metabolism), dark (M00168)
  Pyruvate oxidation, pyruvate => acetyl-CoA (M00307)
  CAM (Crassulacean acid metabolism), light (M00169)
